CDP-diacylglycerol biosynthesis in Blautia hydrogenotrophica DSM 10507

Class: Phospholipid metabolism. Proteins placed by automatic annotation (unreviewed entries).

Sub-pathway: CDP-diacylglycerol from sn-glycerol 3-phosphate
Step 3 of 3: phosphatidate cytidylyltransferase (EC 2.7.7.41). Genes: RUMHYD_03079 (C0CQC6)
  a 1,2-diacyl-sn-glycero-3-phosphate + CTP + H(+) = a CDP-1,2-diacyl-sn-glycerol + diphosphate [RHEA:16229]
